Gut microbiome atlas model msp_1777: Porphyrin and chlorophyll metabolism
Organism: unclassified Lachnospiraceae (metagenomic species pangenome msp_1777)
37 reactions.
The model file names no subsystems; reactions are grouped by the subsystem or pathway that their identifiers have in BiGG, VMH, KEGG or MetaCyc, so a group may be only a fragment of its pathway.

reaction | equation | compartment | EC | gene rule | PMID
5-Aminolevulinate hydro-lyase(adding 5-aminolevulinate and | 2 5-Aminolevulinate => 2 H2O + H+ + Porphobilinogen | cytosol | 4.2.1.24 | - | -
Porphobilinogen ammonia-lyase (polymerizing) | H2O + 4 Porphobilinogen => 4 NH3 + Hydroxymethylbilane | cytosol | 2.5.1.61, 4.3.1.8 | - | -
Hydroxymethylbilane hydro-lyase(cyclizing) | Hydroxymethylbilane <=> H2O + UroporphyrinogenIII | cytosol | 4.2.1.75 | - | -
S-Adenosyl-L-methionine:uroporphyrin-III C-methyltransferase | 2 S-Adenosyl-L-methionine + UroporphyrinogenIII <=> 2 S-Adenosyl-homocysteine + 2 H+ + Precorrin 2 | cytosol | 2.1.1.107 | - | -
S-Adenosyl-L-methionine:precorrin-4 C20-methyltransferase | S-Adenosyl-L-methionine + H+ + Precorrin 2 <=> S-Adenosyl-homocysteine + Precorrin 3A | cytosol | 2.1.1.130 | - | -
S-Adenosyl-L-methionine:1-precorrin-6Y C5,15-methyltransferase | 2 S-Adenosyl-L-methionine + Precorrin 6B <=> CO2 + 2 S-Adenosyl-homocysteine + 2 H+ + Precorrin 8 | cytosol | 2.1.1.132 | - | -
S-Adenosyl-L-methionine:precorrin-3B C17-methyltransferase | S-Adenosyl-L-methionine + Precorrin 3B <=> S-Adenosyl-homocysteine + 2 H+ + Precorrin 4 | cytosol | 2.1.1.131 | - | -
S-adenosyl-L-methionine:precorrin-4 C11 methyltransferase | S-Adenosyl-L-methionine + Precorrin 4 <=> S-Adenosyl-homocysteine + H+ + Precorrin 5 | cytosol | 2.1.1.133 | - | -
precorrin-3B C17-methyltransferase | S-Adenosyl-L-methionine + Cobalt-precorrin 3 <=> S-Adenosyl-homocysteine + H+ + Cobalt-precorrin 4 | cytosol | 2.1.1.131 | - | -
cobalt-precorrin-4 methyltransferase | S-Adenosyl-L-methionine + Cobalt-precorrin 4 <=> S-Adenosyl-homocysteine + Cobalt-precorrin 5 | cytosol | 2.1.1.133 | - | -
rxn07587 | S-Adenosyl-homocysteine + H+ + Cobalt-precorrin 6 => S-Adenosyl-L-methionine + Cobalt-precorrin 5B | cytosol | 2.1.1.195 | - | -
coproporphyrinogen-III:S-adenosyl-L-methionine | 2 S-Adenosyl-L-methionine + CoproporphyrinogenIII <=> 2 CO2 + 2 L-Methionine + ProtoporphyrinogenIX + 2 5'-Deoxyadenosine | cytosol | 1.3.99.22 | - | -
S-adenosyl-L-methionine:cobalt-factor-II C20-methyltransferase | S-Adenosyl-L-methionine + Cobalt-precorrin 2 <=> S-Adenosyl-homocysteine + Cobalt-factor III | cytosol | 2.1.1.151 | - | -
rxn07586 | H+ + Acetaldehyde + Cobalt-precorrin 5B => H2O + Cobalt-precorrin 5 | cytosol | 3.7.1.12 | - | -
(S)-4-Amino-5-oxopentanoate 4,5-aminomutase | 5-Aminolevulinate <=> L-Glutamate1-semialdehyde | cytosol | 5.4.3.8 | - | -
L-glutamate-semialdehyde: NADP+ | NADPH + H+ + L-Glutamyl-tRNA-Glu <=> NADP + L-Glutamate1-semialdehyde + tRNA-Glu | cytosol | 1.2.1.70 | - | -
L-Glutamate:tRNA(Glu) ligase (AMP-forming) | ATP + L-Glutamate + H+ + tRNA-Glu => PPi + AMP + L-Glutamyl-tRNA-Glu | cytosol | 6.1.1.17, 6.1.1.24 | - | -
S-Adenosyl-L-methionine:uroporphyrin-III C-methyltransferase | 2 H+ + Siroheme => Sirohydrochlorin + Fe2+ | cytosol | 4.99.1.4 | - | -
S-Adenosyl-L-methionine:uroporphyrin-III C-methyltransferase | NADH + H+ + Sirohydrochlorin => NAD + Precorrin 2 | cytosol | 1.3.1.76, 2.1.1.107 | - | -
Fe(II):oxygen oxidoreductase | O2 + 4 H+ + 4 Fe2+ => 2 H2O + 4 fe3 | cytosol | 1.16.3.1 | - | -
Protoporphyrin ferro-lyase | Protoporphyrin + Fe2+ => Heme + 2 H+ | cytosol | 4.99.1.1 | - | -
Nicotinate-nucleotide:dimethylbenzimidazole | Nicotinate ribonucleotide + Dimethylbenzimidazole <=> H+ + Niacin + alpha-Ribazole 5'-phosphate | cytosol | 2.4.2.21 | - | -
alpha-ribazole 5-phosphate phosphatase | H2O + alpha-Ribazole 5'-phosphate => Phosphate + H+ + alpha-Ribazole | cytosol | 3.1.3.73 | - | -
Adenosylcobalamin 5'-phosphate synthase | alpha-Ribazole + Adenosylcobinamide-GDP <=> GMP + Calomide | cytosol | 2.7.8.26 | - | -
cob(I)alamin adenosyltransferase | ATP + Cbl <=> Calomide + Triphosphate | cytosol | 2.5.1.17 | - | -
ATP:cob(I)yrinic acid-a,c-diamide Cobeta-adenosyltransferase | Triphosphate + Adenosyl cobyrinate diamide => ATP + Cob(I)yrinate diamide | cytosol | 2.5.1.17 | - | -
ATP:cobinamide Cobeta-adenosyltransferase | Triphosphate + Adenosyl cobinamide => ATP + Cobinamide | cytosol | 2.5.1.17 | - | -
precorrin-6Y:NADP+ oxidoreductase | NADP + Precorrin 6B <=> NADPH + H+ + Precorrin 6A | cytosol | 1.3.1.54 | - | -
adenosylcobyric acid synthase (glutamine-hydrolysing) | 4 H2O + 4 ATP + 4 L-Glutamine + Adenosyl cobyrinate diamide <=> 4 ADP + 4 Phosphate + 4 L-Glutamate + 4 H+ + Adenosylcobyric acid | cytosol | 6.3.5.10 | - | -
adenosylcobyric acid:(R)-1-aminopropan-2-yl phosphate ligase | ATP + (R)-1-Aminopropan-2-yl phosphate + Adenosylcobyric acid <=> ADP + Phosphate + 2 H+ + Adenosyl cobinamide phosphate | cytosol | 6.3.1.10 | - | -
Adenosyl cobinamide kinase | ADP + H+ + Adenosyl cobinamide phosphate => ATP + Adenosyl cobinamide | cytosol | 2.7.1.156 | - | -
adenosylcobyric acid:(R)-1-aminopropan-2-ol ligase (ADP-forming) | ADP + Phosphate + H+ + Adenosyl cobinamide => ATP + 1-Aminopropan-2-ol + Adenosylcobyric acid | cytosol | 6.3.1.10 | - | -
Adenosyl cobinamide phosphate guanyltransferase | GTP + H+ + Adenosyl cobinamide phosphate <=> PPi + Adenosylcobinamide-GDP | cytosol | 2.7.7.62 | - | -
rxn04413 | GDP + H+ + Adenosyl cobinamide phosphate => GTP + Adenosyl cobinamide | cytosol | 2.7.1.156 | - | -
sirohydrochlorin cobalt-lyase | Cobalt-precorrin 2 => 2 H+ + Co2+ + Sirohydrochlorin | cytosol | 4.99.1.3 | - | -
precorrin-6A reductase | NADPH + H+ + Cobalt-precorrin 6 <=> NADP + Cobalt-precorrin 6B | cytosol | 1.3.1.54 | - | -
L-threonine-O-3-phosphate carboxy-lyase | H+ + L-Threonine phosphate => CO2 + (R)-1-Aminopropan-2-yl phosphate | cytosol | 4.1.1.81 | - | -